Organism: Tolypocladium ophioglossoides CBS 100239. Proteins placed by automatic annotation (unreviewed entries).

Member: sphingolipid 4-desaturase (EC 1.14.19.17). Genes: TOPH_07007 (A0A0L0N2R7)
  an N-acylsphinganine + 2 Fe(II)-[cytochrome b5] + O2 + 2 H(+) = an N-acylsphing-4-enine + 2 Fe(III)-[cytochrome b5] + 2 H2O [RHEA:46544]
Other members. Genes: TOPH_02150 (A0A0L0NG41), TOPH_01433 (A0A0L0NH07)

Pathway: sphingolipid metabolism (lipid metabolism) in Tolypocladium ophioglossoides CBS 100239.
